Pathway: Citrate cycle (TCA cycle) - Agrobacterium cucumeris
KEGG pathway acuc00020
Organism: Agrobacterium cucumeris (Prokaryotes > Bacteria > Alphaproteobacteria > Agrobacterium)
The steps and any description are KEGG's general ones. This genome's genes are matched to them by orthology.
Class: Metabolism > Carbohydrate metabolism

The citrate cycle (TCA cycle, Krebs cycle) is an important aerobic pathway for the final steps of the oxidation of carbohydrates and fatty acids. The cycle starts with acetyl-CoA, the activated form of acetate, derived from glycolysis and pyruvate oxidation for carbohydrates and from beta oxidation of fatty acids. The two-carbon acetyl group in acetyl-CoA is transferred to the four-carbon compound of oxaloacetate to form the six-carbon compound of citrate. In a series of reactions two carbons in citrate are oxidized to CO2 and the reaction pathway supplies NADH for use in the oxidative phosphorylation and other metabolic processes. The pathway also supplies important precursor metabolites including 2-oxoglutarate. At the end of the cycle the remaining four-carbon part is transformed back to oxaloacetate. According to the genome sequence data, many organisms seem to lack genes for the full cycle, but contain genes for specific segments.

## Citrate cycle (TCA cycle, Krebs cycle) (module M00009, complete in this genome)
Step 1: Acetyl-CoA + Oxaloacetate <=> Citrate. Citrate + CoA <=> Acetyl-CoA + H2O + Oxaloacetate (R00351, EC 2.3.3.1). Catalysed by citrate synthase: gltA (KZ699_05515).
Step 2: Citrate <=> Isocitrate. Citrate <=> cis-Aconitate + H2O (R01325, EC 4.2.1.3). Catalysed by aconitate hydratase: acnA (KZ699_12040), acnA (KZ699_20235); aconitate hydratase 2 / 2-methylisocitrate dehydratase: KZ699_14585. Then: Isocitrate <=> cis-Aconitate + H2O (R01900, EC 4.2.1.3). Catalysed by aconitate hydratase: acnA; aconitate hydratase 2 / 2-methylisocitrate dehydratase: KZ699_14585. Alternatively: Citrate <=> Isocitrate (R01324, EC 4.2.1.3). Catalysed by aconitate hydratase: acnA; aconitate hydratase 2 / 2-methylisocitrate dehydratase: KZ699_14585.
Step 3: Isocitrate => 2-Oxoglutarate. Isocitrate + NADP+ <=> Oxalosuccinate + NADPH + H+ (R01899, EC 1.1.1.42). Catalysed by isocitrate dehydrogenase: KZ699_07920. Then: Oxalosuccinate <=> 2-Oxoglutarate + CO2 (R00268, EC 1.1.1.42). Catalysed by isocitrate dehydrogenase: KZ699_07920. Alternatively: Isocitrate + NADP+ <=> 2-Oxoglutarate + CO2 + NADPH + H+ (R00267, EC 1.1.1.42). Catalysed by isocitrate dehydrogenase: KZ699_07920.
Step 4: 2-Oxoglutarate + Enzyme N6-(lipoyl)lysine => [Dihydrolipoyllysine-residue succinyltransferase] S-succinyldihydrolipoyllysine. 2-Oxoglutarate + Thiamin diphosphate <=> 3-Carboxy-1-hydroxypropyl-ThPP + CO2 (R00621, EC 1.2.4.2). Catalysed by 2-oxoglutarate dehydrogenase E1 component: KZ699_11785. Then: 3-Carboxy-1-hydroxypropyl-ThPP + Enzyme N6-(lipoyl)lysine <=> [Dihydrolipoyllysine-residue succinyltransferase] S-succinyldihydrolipoyllysine + Thiamin diphosphate (R03316, EC 1.2.4.2). Catalysed by 2-oxoglutarate dehydrogenase E1 component: KZ699_11785. Alternatively: 2-Oxoglutarate + Enzyme N6-(lipoyl)lysine <=> [Dihydrolipoyllysine-residue succinyltransferase] S-succinyldihydrolipoyllysine + CO2 (R01700, EC 1.2.4.2). Catalysed by 2-oxoglutarate dehydrogenase E1 component: KZ699_11785.
Step 5: [Dihydrolipoyllysine-residue succinyltransferase] S-succinyldihydrolipoyllysine <=> Succinyl-CoA + Enzyme N6-(dihydrolipoyl)lysine. Succinyl-CoA + Enzyme N6-(dihydrolipoyl)lysine <=> CoA + [Dihydrolipoyllysine-residue succinyltransferase] S-succinyldihydrolipoyllysine (R02570, EC 2.3.1.61). Catalysed by 2-oxoglutarate dehydrogenase E2 component (dihydrolipoamide succinyltransferase): odhB (KZ699_11780).
Step 6: Enzyme N6-(dihydrolipoyl)lysine <=> Enzyme N6-(lipoyl)lysine. Enzyme N6-(dihydrolipoyl)lysine + NAD+ <=> Enzyme N6-(lipoyl)lysine + NADH + H+ (R07618, EC 1.8.1.4). Catalysed by dihydrolipoyl dehydrogenase: lpdA (KZ699_05580), lpdA (KZ699_11765).
Step 7: Succinyl-CoA <=> Succinate. ATP + Succinate + CoA <=> ADP + Orthophosphate + Succinyl-CoA (R00405, EC 6.2.1.5). Catalysed by succinyl-CoA synthetase alpha subunit: sucD (KZ699_11790); succinyl-CoA synthetase beta subunit: sucC (KZ699_11795). Alternatively: Succinyl-CoA + Acetate <=> Acetyl-CoA + Succinate (R10343, EC 2.8.3.18). Catalysed by succinyl-CoA:acetate CoA-transferase: KZ699_00350.
Step 8: Succinate <=> Fumarate. Quinone + Succinate <=> Hydroquinone + Fumarate (R02164, EC 1.3.5.1). Catalysed by succinate dehydrogenase flavoprotein subunit: sdhA (KZ699_11825); succinate dehydrogenase iron-sulfur subunit: KZ699_11815; succinate dehydrogenase cytochrome b subunit: sdhC (KZ699_11835); succinate dehydrogenase membrane anchor subunit: sdhD (KZ699_11830).
Step 9: Fumarate <=> (S)-Malate. (S)-Malate <=> Fumarate + H2O (R01082, EC 4.2.1.2). Catalysed by fumarate hydratase, class II: fumC (KZ699_06515).
Step 10: (S)-Malate => Oxaloacetate. (S)-Malate + NAD+ <=> Oxaloacetate + NADH + H+ (R00342, EC 1.1.1.37). Catalysed by malate dehydrogenase: mdh (KZ699_11800). Alternatively: (S)-Malate + Quinone <=> Oxaloacetate + Hydroquinone (R00361, EC 1.1.5.4). Catalysed by malate dehydrogenase (quinone): mqo (KZ699_02665).

## Pyruvate oxidation, pyruvate => acetyl-CoA (module M00307, complete in this genome)
Step 1: Pyruvate + Thiamin diphosphate => 2-(alpha-Hydroxyethyl)thiamine diphosphate. Pyruvate + Thiamin diphosphate <=> 2-(alpha-Hydroxyethyl)thiamine diphosphate + CO2 (R00014, EC 1.2.4.1). Catalysed by pyruvate dehydrogenase E1 component subunit alpha: pdhA (KZ699_05555); pyruvate dehydrogenase E1 component subunit beta: KZ699_05560.
Step 2: 2-(alpha-Hydroxyethyl)thiamine diphosphate + Enzyme N6-(lipoyl)lysine <=> [Dihydrolipoyllysine-residue acetyltransferase] S-acetyldihydrolipoyllysine + Thiamin diphosphate (R03270, EC 1.2.4.1). Catalysed by pyruvate dehydrogenase E1 component subunit alpha: pdhA; pyruvate dehydrogenase E1 component subunit beta: KZ699_05560.
Step 3: [Dihydrolipoyllysine-residue acetyltransferase] S-acetyldihydrolipoyllysine <=> Acetyl-CoA + Enzyme N6-(dihydrolipoyl)lysine. Acetyl-CoA + Enzyme N6-(dihydrolipoyl)lysine <=> CoA + [Dihydrolipoyllysine-residue acetyltransferase] S-acetyldihydrolipoyllysine (R02569, EC 2.3.1.12). Catalysed by pyruvate dehydrogenase E2 component (dihydrolipoyllysine-residue acetyltransferase): KZ699_05570.
  Alternative to steps 1-3: Pyruvate => Acetyl-CoA. Pyruvate + CoA + NAD+ <=> Acetyl-CoA + CO2 + NADH + H+ (R00209, EC 1.2.1.104). Catalysed by pyruvate dehydrogenase E1 component subunit alpha: pdhA; pyruvate dehydrogenase E1 component subunit beta: KZ699_05560; dihydrolipoyl dehydrogenase: lpdA; pyruvate dehydrogenase E2 component (dihydrolipoyllysine-residue acetyltransferase): KZ699_05570.
Step 4: Enzyme N6-(dihydrolipoyl)lysine <=> Enzyme N6-(lipoyl)lysine. Reaction R07618 (lpdA), as in step 6 of module M00009.

## Further reactions
  Oxaloacetate => Phosphoenolpyruvate. ATP + Oxaloacetate <=> ADP + Phosphoenolpyruvate + CO2 (R00341, EC 4.1.1.49). Catalysed by phosphoenolpyruvate carboxykinase (ATP): KZ699_12940.
  Pyruvate => Oxaloacetate. ATP + Pyruvate + HCO3- <=> ADP + Orthophosphate + Oxaloacetate (R00344, EC 6.4.1.1). Catalysed by pyruvate carboxylase: pyc (KZ699_12240), pyc (KZ699_25055).

## Compounds on the reference map, across all species
Pyruvate; Acetyl-CoA; 2-Oxoglutarate; Oxaloacetate; Succinate; Thiamin diphosphate; Phosphoenolpyruvate; Succinyl-CoA; Fumarate; (S)-Malate; Citrate; Isocitrate; cis-Aconitate; 2-(alpha-Hydroxyethyl)thiamine diphosphate; Oxalosuccinate; 3-Carboxy-1-hydroxypropyl-ThPP; Enzyme N6-(lipoyl)lysine; Enzyme N6-(dihydrolipoyl)lysine; [Dihydrolipoyllysine-residue succinyltransferase] S-succinyldihydrolipoyllysine; [Dihydrolipoyllysine-residue acetyltransferase] S-acetyldihydrolipoyllysine

## Modules complete in this genome
  Citrate cycle, first carbon oxidation, oxaloacetate => 2-oxoglutarate (M00010)
  Citrate cycle, second carbon oxidation, 2-oxoglutarate => oxaloacetate (M00011)
  Gluconeogenesis, oxaloacetate => fructose-6P (M00003)
  Citrate cycle (TCA cycle, Krebs cycle) (M00009)
  Pyruvate oxidation, pyruvate => acetyl-CoA (M00307)

## Related pathways
  Glycolysis / Gluconeogenesis; Ascorbate and aldarate metabolism; Fatty acid biosynthesis; Fatty acid degradation; Oxidative phosphorylation; Arginine biosynthesis; Alanine, aspartate and glutamate metabolism; Valine, leucine and isoleucine degradation; Tyrosine metabolism; D-Amino acid metabolism; Glyoxylate and dicarboxylate metabolism
